A KEGG organism pathway
Organism: Richelia sinica (Prokaryotes > Bacteria > Cyanobacteriota > Richelia)
Genes are placed on KEGG's reference pathway by orthology. The organism may not use every step.
Only part of this genome's gene assignments is listed here.

Genes
- B6N60_02266: allophycocyanin alpha chain [K02092]
- B6N60_02265: allophycocyanin subunit beta [K02093]
- B6N60_02264: phycobilisome 7.8 kDa linker polypeptide, allophycocyanin-associated, core [K02094]
- B6N60_03017: phycocyanin [K02095]
- B6N60_02267: phycobilisome core-membrane linker protein [K02096]
- B6N60_00307: allophycocyanin, beta subunit [K02097]
- B6N60_02115: C-phycocyanin alpha chain [K02284]
- B6N60_02114: phycocyanin beta subunit [K02285]
- B6N60_02116: phycobilisome 32.1 kDa linker polypeptide, phycocyanin-associated, rod [K02286]
- B6N60_02117: phycobilisome 8.9 kDa linker polypeptide, phycocyanin-associated, rod [K02287]
- B6N60_02118: PBS lyase HEAT domain protein repeat-containing protein [K02288; EC 4.4.1.32]
- B6N60_02119: PBS lyase HEAT-like repeat protein [K02289; EC 4.4.1.32]
- B6N60_02120: phycobilisome linker polypeptide [K02290]
- B6N60_02121: phycobilisome rod-core linker polypeptide CpcG2 [K02290]
- B6N60_02122: phycobilisome rod-core linker polypeptide CpcG3 [K02290]
- B6N60_02123: phycobilisome linker polypeptide [K02290]

The pathway described above: Photosynthesis - antenna proteins - Richelia sinica
KEGG pathway rsin00196
Class: Metabolism > Energy metabolism
